One subsystem of EMBL GEMs Paeniglutamicibacter gangotriensis Lz1y, a genome-scale metabolic model of Paeniglutamicibacter gangotriensis Lz1y: 16 reactions and 21 genes.
The model file names no subsystems; reactions are grouped by the subsystem or pathway that their identifiers have in BiGG, VMH, KEGG or MetaCyc, so a group may be only a fragment of its pathway.

1. Oxoglutarate dehydrogenase (dihydrolipoamide S-succinyltransferase), EC 2.3.1.61
   CoA + S Succinyldihydrolipoamide -> Succinyl-CoA + Dihydrolipoamide  (cytosol)
   Genes: WP_007271714.1

2. Succinyl-CoA synthetase (ADP-forming), EC 6.2.1.5
   ATP + CoA + Succinate <-> ADP + Phosphate + Succinyl-CoA  (cytosol)
   Genes: WP_007271921.1 and WP_007271922.1

3. Fumarate reductase, EC 1.3.99.1
   2-Demethylmenaquinol 8 + Fumarate -> 2-Demethylmenaquinone 8 + Succinate  (cytosol)
   Genes: (WP_007270655.1 and WP_007270656.1 and WP_007270657.1 and WP_083873975.1) or (WP_007270655.1 and WP_007270656.1 and WP_007271347.1 and WP_083873975.1)

4. Fumarase, EC 4.2.1.2
   Fumarate + H2O <-> L-Malate  (cytosol)
   Genes: WP_007270607.1 or WP_007270759.1

5. Malate dehydrogenase, EC 1.1.1.37
   L-Malate + NAD+ <-> H+ + NADH + Oxaloacetate  (cytosol)
   Genes: WP_007270764.1

6. Citrate synthase, EC 2.3.3.3
   Acetyl-CoA + H2O + Oxaloacetate -> Citrate + CoA + H+  (cytosol)
   Genes: WP_007269937.1 or WP_007271845.1

7. Aconitase, EC 4.2.1.3
   Citrate <-> Isocitrate  (cytosol)
   Genes: WP_007270083.1 or WP_007271684.1 or WP_007272995.1

8. Aconitase (half-reaction B, Isocitrate hydro-lyase), EC 4.2.1.3
   Cis-Aconitate + H2O <-> Isocitrate  (cytosol)
   Genes: WP_007270083.1 or WP_007271684.1 or WP_007272995.1

9. Isocitrate dehydrogenase (NADP), EC 1.1.1.42
   Isocitrate + NADP+ <-> 2-Oxoglutarate + CO2 + NADPH  (cytosol)
   Genes: WP_007270703.1

10. 2 oxoglutarate decarboxylase, EC 4.1.1.71
   2-Oxoglutarate + H+ -> CO2 + Succinic semialdehyde  (cytosol)
   Genes: WP_007270017.1

11. Aconitase (half-reaction A, Citrate hydro-lyase), EC 4.2.1.3
   Citrate <-> Cis-Aconitate + H2O  (cytosol)
   Genes: WP_007270083.1 or WP_007271684.1 or WP_007272995.1

12. Citrate lyase, EC 4.1.3.6
   Citrate -> Acetate + Oxaloacetate  (cytosol)
   Genes: WP_007269600.1

13. Malate dehydrogenase (ubiquinone 8 as acceptor)
   L-Malate + Ubiquinone-8 -> Oxaloacetate + Ubiquinol-8  (cytosol)
   Genes: WP_007270181.1

14. Malate dehydrogenase (menaquinone 8 as acceptor)
   L-Malate + Menaquinone 8 -> Menaquinol 8 + Oxaloacetate  (cytosol)
   Genes: WP_007270181.1

15. Fumarate reductase
   Fumarate + Menaquinol 8 -> Menaquinone 8 + Succinate  (cytosol)
   Genes: (WP_007270655.1 and WP_007270656.1 and WP_007270657.1 and WP_083873975.1) or (WP_007270655.1 and WP_007270656.1 and WP_007271347.1 and WP_083873975.1)

16. Succinate dehydrogenase, EC 1.3.5.1
   FADH2 + Fumarate -> FAD + Succinate  (cytosol)
   Genes: WP_007269426.1 or (WP_007270655.1 and WP_007270656.1 and WP_007270657.1 and WP_083873975.1) or (WP_007270655.1 and WP_007270656.1 and WP_007271347.1 and WP_083873975.1)

Subsystem: Citric Acid Cycle